Organism: Selaginella moellendorffii

Inferred computationally, by protein orthology, from the curated rice pathway; names of forms and residue numbers follow that pathway's proteins.

Steps (the source gives no order):

1. Formation of L-Asn catalyzed by asparagine synthase
Reaction: L-Gln + L-Asp + ATP + H2O => PPi + L-Glu + L-Asn + AMP
Compartment: cytosol
Enzyme or catalyst: Homologues of asparagine synthetase, asparagine synthase (glutamine-hydrolyzing) activity (EC 6.3.5.4)
Where:
  L-Gln = L-glutamine zwitterion
  L-Asp = L-aspartate(1-)
  L-Glu = L-glutamate(1-)
  L-Asn = L-asparagine zwitterion
  Homologues of asparagine synthetase = any of LOC9655541, LOC9633143
Follows, from another pathway: Aspartate aminotransferase

2. Aspartate--ammonia ligase
Reaction: L-Asp + NH3 + ATP => PPi + L-Asn + AMP
Compartment: cytosol
Enzyme or catalyst: Homologues of asparagine synthetase, aspartate-ammonia ligase activity (EC 6.3.1.1)

Participating genes (2): LOC9633143, LOC9655541

These steps make up the pathway: Asparagine biosynthesis III
Plant Reactome R-SMO-1119354; GO: L-asparagine biosynthetic process (GO:0070981)

Parent pathway: Amino acid biosynthesis